Organism: Oropetium thomaeum
Source: MapMan bin assignment (PLAZA 5.0)

Genes assigned to this bin (2):
- Ot_Chr3_g25763
- Ot_Chr4_g00490

MapMan bin: Protein modification > targeting peptide maturation > mitochondrion > MPP mitochondrial signal peptidase heterodimer > subunit beta
Identifier: 18.11.2.2.2
Parent bin: Protein modification > targeting peptide maturation > mitochondrion > MPP mitochondrial signal peptidase heterodimer
